Target: Rrad
Organism: Mus musculus (translated from human by orthology)
Identifier: O88667
Protein name: GTP-binding protein RAD

Regulation collected from pathway and interaction resources:
- Phosphorylation at Ser26 by Prkaca [PhosphoSite]
- Phosphorylation at Ser39 by Prkaca [PhosphoSite]
- Phosphorylation at Ser214 by Prkcb [SIGNOR; PMID 9677319]; Prkca [SIGNOR; PMID 9677319]; Csnk2a2 [SIGNOR; PMID 9677319]; Csnk2a1 [SIGNOR; PMID 9677319]
- Phosphorylation at Ser257 by Prkcb [SIGNOR; PMID 9677319]; Prkca [SIGNOR; PMID 9677319]; Csnk2a2 [SIGNOR; PMID 9677319]; Csnk2a1 [SIGNOR; PMID 9677319]
- Phosphorylation at Ser273 by Csnk2a1 [HPRD, KEA, PhosphoSite, SIGNOR; PMID 7876254, 9677319]; Prkaca [HPRD, KEA, PhosphoSite, SIGNOR; PMID 7876254, 9677319]; Camk2g [HPRD, KEA, PhosphoSite, SIGNOR; PMID 7876254, 9677319]; Prkcb [SIGNOR; PMID 9677319]; Prkca [SIGNOR; PMID 9677319]; Csnk2a2 [SIGNOR; PMID 9677319]; Prkca [HPRD, PhosphoSite, SIGNOR; PMID 9677319]; Camk2a [HPRD, PhosphoSite]
- Phosphorylation at Ser290 by Prkcb [HPRD, KEA, PhosphoSite, SIGNOR; PMID 9677319]; Prkca [SIGNOR; PMID 9677319]; Csnk2a2 [SIGNOR; PMID 9677319]; Csnk2a1 [HPRD, KEA, PhosphoSite, SIGNOR; PMID 9677319]; Prkca [HPRD, KEA, PhosphoSite, SIGNOR; PMID 9677319]
- Phosphorylation at Ser299 by Prkcb [HPRD, KEA, PhosphoSite, SIGNOR; PMID 9677319]; Prkca [SIGNOR; PMID 9677319]; Csnk2a2 [SIGNOR; PMID 9677319]; Csnk2a1 [HPRD, PhosphoSite, SIGNOR; PMID 9677319]; Prkca [HPRD, KEA, PhosphoSite, SIGNOR; PMID 9677319]
- Phosphorylation at Ser301 by Prkaca [PhosphoSite]